Protein export - Erwinia tasmaniensis
KEGG pathway eta03060
Organism: Erwinia tasmaniensis (Prokaryotes > Bacteria > Enterobacteria > Erwinia)
Derived from the reference map by orthology, which does not show that the pathway is active here.
Class: Genetic Information Processing > Folding, sorting and degradation

[Genes]
  secY (ETA_31430): Preprotein translocase SecY subunit [K03076]
  secE (ETA_01490): Preprotein translocase, secE subunit [K03073]
  secG (ETA_03440): Protein-export membrane protein SecG (Preprotein translocase band 1 subunit) [K03075]
  secD (ETA_25370): Protein-export membrane protein [K03072]
  secF (ETA_25360): Protein-export membrane protein [K03074]
  yajC (ETA_25380): Conserved hypothetical protein YajC [K03210]
  oxaA (ETA_34560): Inner membrane protein OxaA [K03217]
  secA (ETA_07640): Preprotein translocase secA subunit [K03070; EC 7.4.2.8]
  secB (ETA_00900): Protein-export protein SecB [K03071]
  secM (ETA_07630): Secretion monitor precursor [K13301]
  ffh (ETA_26580): Signal recognition particle protein (Fifty-four homolog) [K03106; EC 3.6.5.4]
  ffs: 4.5 RNA [K01983]
  ftsY (ETA_32770): Cell division protein [K03110]
  tatA (ETA_02380): probable sec-independent twin-arginine translocase subunit TatA [K03116]
  tatB (ETA_02390): Probable sec-independent protein translocase protein TatB [K03117]
  tatC (ETA_02400): Sec-independent protein translocase protein TatC [K03118]
  tatE (ETA_23600): Sec-independent protein translocase protein [K03425]
  lepB (ETA_09910): Signal peptidase I [K03100; EC 3.4.21.89]
  lspA (ETA_07130): Lipoprotein signal peptidase [K03101; EC 3.4.23.36]
